Protein homeostasis > autophagy > phagophore expansion > ATG8/12-activating E1 protein (ATG7)
Ceratophyllum demersum, MapMan bin assignment (PLAZA 5.0)

Identifier: 19.3.3.2
Parent bin: Protein homeostasis > autophagy > phagophore expansion

Genes assigned to this bin (1):
- CDE08G0418
